A KEGG organism pathway
Organism: Oscillibacter valericigenes (Prokaryotes > Bacteria > Clostridia > Oscillibacter)
Genes are placed on KEGG's reference pathway by orthology. The organism may not use every step.

Reaction sequence 1 (genes listed for only part of it)
(1) L-Valine <=> 3-Methyl-2-oxobutanoic acid. L-Valine + 2-Oxoglutarate <=> 3-Methyl-2-oxobutanoic acid + L-Glutamate (R01214, EC 2.6.1.42). Catalysed by branched-chain amino acid aminotransferase: ilvE (OBV_38050).
(2) 3-Methyl-2-oxobutanoic acid => 2-Dehydropantoate. 5,10-Methylenetetrahydrofolate + 3-Methyl-2-oxobutanoic acid + H2O <=> Tetrahydrofolate + 2-Dehydropantoate (R01226, EC 2.1.2.11). Catalysed by 3-methyl-2-oxobutanoate hydroxymethyltransferase: panB (OBV_01480), panB (OBV_40920).
(3) 2-Dehydropantoate <=> (R)-Pantoate. (R)-Pantoate + NADP+ <=> 2-Dehydropantoate + NADPH + H+ (R02472, EC 1.1.1.169). Catalysed by 2-dehydropantoate 2-reductase: OBV_12990.
(4) New starting compound: L-Aspartate => beta-Alanine. Reaction R00489. No gene is listed for this step.
(5) (R)-Pantoate + beta-Alanine => Pantothenate. Reaction R02473. No gene is listed for this step.

Further reactions
* Pantetheine 4'-phosphate <=> Dephospho-CoA. ATP + Pantetheine 4'-phosphate <=> Diphosphate + Dephospho-CoA (R03035, EC 2.7.7.3). Catalysed by pantetheine-phosphate adenylyltransferase: coaD (OBV_14020).
* Pantothenate => D-4'-Phosphopantothenate. ATP + Pantothenate <=> ADP + D-4'-Phosphopantothenate (R03018, EC 2.7.1.33). Catalysed by type III pantothenate kinase: coaX (OBV_22990); type II pantothenate kinase: OBV_27770.
* Pantetheine 4'-phosphate <=> Dephospho-CoA. Dephospho-CoA + H2O <=> Pantetheine 4'-phosphate + AMP (R03036, EC 3.6.1.9). Catalysed by nucleoside triphosphate diphosphatase: OBV_02700.
* CoA + Apo-[acyl-carrier protein] => Acyl-carrier protein + Adenosine 3',5'-bisphosphate. CoA + Apo-[acyl-carrier protein] <=> Adenosine 3',5'-bisphosphate + Acyl-carrier protein (R01625, EC 2.7.8.-). Catalysed by 4'-phosphopantetheinyl transferase: sfp (OBV_17900).
* Pyruvate => (S)-2-Acetolactate. (S)-2-Acetolactate + CO2 <=> 2 Pyruvate (R00226, EC 2.2.1.6). Catalysed by acetolactate synthase I/II/III large subunit: ilvB (OBV_15910), ilvB (OBV_35520).
* (R)-2,3-Dihydroxy-3-methylbutanoate => 3-Methyl-2-oxobutanoic acid. (R)-2,3-Dihydroxy-3-methylbutanoate <=> 3-Methyl-2-oxobutanoic acid + H2O (R04441, EC 4.2.1.9). Catalysed by dihydroxy-acid dehydratase: ilvD (OBV_03810).
* 5,6-Dihydrouracil => 3-Ureidopropionate. 5,6-Dihydrouracil + H2O <=> 3-Ureidopropionate (R02269, EC 3.5.2.2). Catalysed by dihydropyrimidinase: OBV_26770.
* Pantetheine => Pantetheine 4'-phosphate. ATP + Pantetheine <=> ADP + Pantetheine 4'-phosphate (R02971, EC 2.7.1.33). Catalysed by type III pantothenate kinase: coaX; type II pantothenate kinase: OBV_27770.
* N-((R)-Pantothenoyl)-L-cysteine => (R)-4'-Phosphopantothenoyl-L-cysteine. ATP + N-((R)-Pantothenoyl)-L-cysteine <=> ADP + (R)-4'-Phosphopantothenoyl-L-cysteine (R04391, EC 2.7.1.33). Catalysed by type III pantothenate kinase: coaX; type II pantothenate kinase: OBV_27770.

The pathway described above: Pantothenate and CoA biosynthesis - Oscillibacter valericigenes
KEGG pathway ova00770
Class: Metabolism > Metabolism of cofactors and vitamins
